Protein biosynthesis > mRNA quality control > NMD Nonsense-Mediated Decay
Dioscorea dumetorum, MapMan bin assignment (PLAZA 5.0)

Identifier: 17.3.2
Parent bin: Protein biosynthesis > mRNA quality control
Child terms with annotated genes: Protein biosynthesis > mRNA quality control > NMD Nonsense-Mediated Decay > eRF1-eRF3 aberrant mRNA detection complex (4); Protein biosynthesis > mRNA quality control > NMD Nonsense-Mediated Decay > SMG1C protein kinase complex (13); Protein biosynthesis > mRNA quality control > NMD Nonsense-Mediated Decay > effector protein (UPF1) (1); Protein biosynthesis > mRNA quality control > NMD Nonsense-Mediated Decay > co-effector protein (UPF2) (1); Protein biosynthesis > mRNA quality control > NMD Nonsense-Mediated Decay > co-effector protein (UPF3) (2); Protein biosynthesis > mRNA quality control > NMD Nonsense-Mediated Decay > effector protein (SMG7) (2)

Protein biosynthesis > mRNA quality control > NMD Nonsense-Mediated Decay > eRF1-eRF3 aberrant mRNA detection complex (4):
DDU069G0011 DDU272G0148 DDU479G0157 DDU486G0015

Protein biosynthesis > mRNA quality control > NMD Nonsense-Mediated Decay > SMG1C protein kinase complex (13):
DDU518G0019, DDU880G0005, DDU801G0203, DDU002G0270, DDU689G0413, DDU797G0001, DDU734G0001, DDU584G0004, DDU801G0278, DDU797G0007, DDU407G0283, DDU308G0015, DDU308G0033

Protein biosynthesis > mRNA quality control > NMD Nonsense-Mediated Decay > effector protein (UPF1) (1):
DDU681G0231

Protein biosynthesis > mRNA quality control > NMD Nonsense-Mediated Decay > co-effector protein (UPF2) (1):
DDU693G0910

Protein biosynthesis > mRNA quality control > NMD Nonsense-Mediated Decay > co-effector protein (UPF3) (2):
DDU556G0187, DDU739G0274

Protein biosynthesis > mRNA quality control > NMD Nonsense-Mediated Decay > effector protein (SMG7) (2):
DDU775G0077, DDU596G0013
